RNA processing > mRNA sequestration > mRNA-binding regulatory factor (UBP1)
Cucumis sativus L., MapMan bin assignment (PLAZA 5.0)

Identifier: 16.8.3
Parent bin: RNA processing > mRNA sequestration

Genes assigned to this bin (2):
- CsaV3_3G030840
- CsaV3_7G034260
